Fatty acids biosynthesis in Chloroherpeton thalassium ATCC 35110

Genome GCF_000020525.1 (Chlorobiota); 12 of 15 orthologous groups present.

- AccA, Acetyl-CoA carboxylase alpha subunit (COG0825; EC 6.4.1.2): CTHA_RS08130 (WP_157452565.1, 337 aa)
- AccB, Biotin carboxyl carrier protein (COG0511): CTHA_RS03645 (WP_012499259.1, 175 aa)
- AccD, Acetyl-CoA carboxylase beta subunit (COG0777; EC 6.4.1.2): CTHA_RS07445 (WP_012499972.1, 279 aa)
- FabD, Malonyl CoA-acyl carrier protein transacylase (COG0331; EC 2.3.1.39): CTHA_RS03470 (WP_012499228.1, 307 aa)
- FabH, 3-oxoacyl-[acyl-carrier-protein] synthase III (COG0332; EC 2.3.1.41;EC 2.3.1.180): CTHA_RS03475 (WP_012499229.1, 328 aa)
- FabG, 3-oxoacyl-[acyl-carrier-protein] reductase (COG1028; EC 1.1.1.100): CTHA_RS01900 (WP_012498924.1, 243 aa), CTHA_RS03465 (WP_012499227.1, 249 aa), CTHA_RS09520 (WP_012500359.1, 246 aa), CTHA_RS10980 (WP_012500633.1, 252 aa), CTHA_RS13415 (WP_012501107.1, 270 aa), CTHA_RS13760 (WP_041469407.1, 256 aa)
- FabA, 3-hydroxymyristoyl/3-hydroxydecanoyl-[acyl carrier protein] dehydratase (COG0764; EC 4.2.1.59): CTHA_RS10175 (WP_012500483.1, 474 aa)
- FabI, Enoyl-[acyl-carrier-protein] reductase (COG0623; EC 1.3.1.9): CTHA_RS03255 (WP_012499187.1, 303 aa)
- FabB, 3-oxoacyl-[acyl-carrier-protein] synthase (COG0304; EC 2.3.1.41): CTHA_RS08175 (WP_012500104.1, 414 aa)
- FadB, 3-hydroxyacyl-CoA dehydrogenase (COG1250; EC 1.1.1.35): CTHA_RS00445 (WP_012498643.1, 398 aa)
- CaiD, Enoyl-CoA hydratase/carnithine racemase (COG1024; EC 4.2.1.17;EC 4.2.1.149): CTHA_RS05470 (WP_012499598.1, 1817 aa)
- AcpP, Acyl carrier protein (COG0236): CTHA_RS08170 (WP_012500103.1, 80 aa)
Not found in this genome: AccC (COG0439), PaaJ (COG0183), CaiA (COG1960)
